Quinolate metabolism in Panthera tigris altaica

Class: Secondary metabolite metabolism. Proteins placed by automatic annotation (unreviewed entries).

Member: aminocarboxymuconate-semialdehyde decarboxylase (EC 4.1.1.45). Genes: ENSPTIG00000007502.1 (A0A8C9JE80)
  (2Z,4Z)-2-amino-3-carboxymuconate 6-semialdehyde + H(+) = 2-aminomuconate 6-semialdehyde + CO2 [RHEA:16557]
